NCOR2: predicted functional interactions
Reactome functional interaction network. Organism: Homo sapiens.

NCOR2 has a predicted functional interaction (classifier score) with ATXN1 (0.91), ATXN1L (0.96), BACH2 (0.98), BCOR (0.89), BRMS1 (0.92), BRMS1L (0.92), C1D (0.91), CBX6 (0.94), CDK2 (0.89), CIR1 (0.96), E2F4 (0.89), EGR2 (0.89), ELK3 (0.91), FEV (0.91), FOXI1 (0.89), FOXK1 (0.92), FOXK2 (0.96), FOXL1 (0.89), FOXP1 (0.89), FOXQ1 (0.89), GATA1 (0.92), GATA2 (0.89), GATA3 (0.89), GATA4 (0.89), GATAD2B (0.92), H1-3 (0.89), HDAC2 (0.89), HNRNPL (0.89), HSPA1A (0.89), IKZF1 (0.89), IRF2BP2 (0.91), KDM4A (0.92), KLF11 (0.92), KLF16 (0.92), KLF3 (0.89), KLF5 (0.89), KLF8 (0.96), MRGBP (0.92), NANOG (0.91), NFIA (0.91), NFIC (0.91), NFIX (0.91), NFKB1 (0.89), NPAS1 (0.91), POU2F1 (0.91), POU5F1 (0.91), PRMT5 (0.94), RCOR1 (0.89), RUNX1T1 (0.94), SAP30 (0.98), SAP30L (0.92), SIN3A (0.96), SMARCA4 (0.88), SOX2 (0.91), SP1 (0.92), SPEN (0.97), SUDS3 (0.92), SUPT4H1 (0.92), TAF7 (0.89), TBL1Y (0.97), TEAD1 (0.91), TERF2IP (0.89), TLE3 (0.91), TRRAP (0.90), ZBTB16 (0.92), ZBTB5 (0.94), ZBTB6 (0.91), ZBTB7A (0.96).